N(7)-methylguanine-tRNA biosynthesis in Cohnella terricola

Class: tRNA modification. Proteins placed by automatic annotation (unreviewed entries).

Member: tRNA (guanine(46)-N(7))-methyltransferase (EC 2.1.1.33). Genes: trmB (FPZ45_16405, A0A559JEH8)
  guanosine(46) in tRNA + S-adenosyl-L-methionine = N(7)-methylguanosine(46) in tRNA + S-adenosyl-L-homocysteine [RHEA:42708]
